Organism: Drosophila melanogaster

Inferred computationally, by protein orthology, from the curated human pathway; names of forms and residue numbers follow that pathway's proteins.

Steps, following the curated links (steps without a link are placed after those that make their inputs):

(1) MGST trimers transfer GS from GSH to AFXBO and AFNBO
AFXBO,AFNBO + GSH → AFXBO-SG,AFNBO-SG
Location: cytosol
Catalyst: MGST1 trimer [endoplasmic reticulum membrane], glutathione transferase activity (EC 2.5.1.18)
Where:
  AFXBO,AFNBO = any of AFNBO, AFXBO
  AFNBO = aflatoxin B1 endo-8,9-oxide
  AFXBO = aflatoxin B1 exo-8,9-epoxide
  GSH = glutathionate(1-)
  AFXBO-SG,AFNBO-SG = any of AFNBO-SG, AFXBO-SG
  AFNBO-SG = Aflatoxin B1 endo glutathione conjugate
  AFXBO-SG = Aflatoxin B1 exo glutathione conjugate
  MGST1 trimer = complex of 3 Mgstl(1-155)
Evidence (PubMed): 9278457, 8703034, 8812420, 11904223, 3372534

(2) GGTs hydrolyse glutamate from AFXBO-SG, AFNBO-SG
H2O + AFXBO-SG,AFNBO-SG → L-Glu + AFXBO-CG,AFNBO-CG
Location: extracellular region
Catalyst: GGT dimers [plasma membrane], glutathione gamma-glutamate hydrolase (EC 3.4.19.13)
Where:
  L-Glu = L-glutamate(1-)
  AFXBO-CG,AFNBO-CG = any of AFNBO-CG, AFXBO-CG
  AFNBO-CG = Aflatoxin B1 endo-cysteinylglycine conjugate
  AFXBO-CG = Aflatoxin B1 exo-cysteinylglycine conjugate
  GGT dimers = any of GGT1 dimer, GGT5 dimer, GGT3P dimer
  GGT1 dimer = complex of GGT1(1-380) (CG4829), GGT1(381-569) (CG4829)
  GGT5 dimer = complex of Homologues of GGT5(1-387), Homologues of GGT5(388-586)
  Homologues of GGT5(1-387) = any of GGT5(1-387) (CG17636), GGT5(1-387) (CG4829), GGT5(1-387) (Ggt-1), GGT5(1-387) (CG1492)
  Homologues of GGT5(388-586) = any of GGT5(388-586) (CG17636), GGT5(388-586) (CG4829), GGT5(388-586) (Ggt-1), GGT5(388-586) (CG1492)
  GGT3P dimer = complex of Homologues of GGT3P(381-568), Homologues of GGT3P(1-380)
  Homologues of GGT3P(381-568) = any of GGT3P(381-568) (CG17636), GGT3P(381-568) (CG4829), GGT3P(381-568) (Ggt-1), GGT3P(381-568) (CG1492)
  Homologues of GGT3P(1-380) = any of GGT3P(1-380) (CG17636), GGT1(1-380) (CG4829), GGT3P(1-380) (Ggt-1), GGT3P(1-380) (CG1492)
Evidence (PubMed): 19463, 18357469, 2573352
Leads to: step 3

(3) DPEPs hydrolyse glycine from AFXBO-CG, AFNBO-CG
AFXBO-CG,AFNBO-CG → AFXBO-C,AFNBO-C + Gly
Location: extracellular region
Catalyst: DPEP1,2 dimers [plasma membrane], dipeptidase activity (EC 3.4.13.21, 3.4.13.19, 3.4.13.18)
Where:
  AFXBO-C,AFNBO-C = any of AFNBO-C, AFXBO-C
  AFNBO-C = Aflatoxin B1 endo-cysteinyl-conjugate
  AFXBO-C = Aflatoxin B1 exo-cysteinyl-conjugate
  Gly = glycine zwitterion
  DPEP1,2 dimers = any of DPEP1 dimer, DPEP2 dimer
  DPEP1 dimer = complex of 2 DPEP1 (CG44837), Zn2+
  DPEP2 dimer = complex of 2 Homologues of DPEP2, Zn2+
  Homologues of DPEP2 = any of DPEP2 (CG6154), DPEP2 (CG42750), DPEP2 (CG5282), DPEP2 (CG44837)
Evidence (PubMed): 8439558, 7764673, 32325220, 12144777

(4) ACY1:Zn2+ dimer hydrolyses mercapturic acids
H2O + AFXBO-NAC,AFNBO-NAC → AFXBO-C,AFNBO-C + acetate
Location: cytosol
Catalyst: ACY1:Zn2+ dimer, aminoacylase activity (EC 3.5.1.14)
Where:
  AFXBO-NAC,AFNBO-NAC = any of AFNBO-NAC, AFXBO-NAC
  AFNBO-NAC = Aflatoxin B1 endo-N-acetylcysteine conjugate
  AFXBO-NAC = Aflatoxin B1 exo-N-acetylcysteine conjugate
  ACY1:Zn2+ dimer = complex of 2 ACY1 (CG6465), 4 Zn2+
Evidence (PubMed): 12933810

Members (10): CG1492, CG17636, CG42750, CG44837, CG4829, CG5282, CG6154, CG6465, Ggt-1, Mgstl

Name of the pathway: Aflatoxin activation and detoxification
Reactome R-DME-5423646; GO: aflatoxin metabolic process (GO:0046222)

Part of: Biological oxidations

Evidence (PubMed): 23599745, 12435844, 9675258, 19514968